Organism: Eucalyptus grandis
Source: MapMan bin assignment (PLAZA 5.0)

Biosynthesis (7):
LOC104421036, LOC104422053, LOC104426081, LOC104445795, LOC104445843, LOC104450362, LOC104453925

Modification and degradation (42):
- LOC104436488 (beta-galactosidase)
- Eucgr.D00316
- Eucgr.F02443
- LOC104456710 (probable beta-D-xylosidase 2)
- LOC104438320 (beta-galactosidase)
- LOC104414878 (protein trichome birefringence-like 10)
- LOC104448974 (aldehyde oxidase GLOX)
- LOC104452755 (beta-xylosidase/alpha-L-arabinofuranosidase 2)
- LOC104453358 (beta-galactosidase 5)
- LOC104453424 (beta-galactosidase 13)
- Eucgr.J02852
- Eucgr.C03898
- LOC104448440 (uncharacterized LOC104448440)
- LOC104441010 (uncharacterized LOC104441010)
- LOC104421672 (beta-galactosidase 8)
- LOC104419643 (beta-galactosidase 13)
- Eucgr.A01556
- LOC104423027 (beta-galactosidase 1)
- LOC104438704 (beta-galactosidase)
- LOC104452754 (beta-xylosidase/alpha-L-arabinofuranosidase 2)
- LOC104455038 (beta-xylosidase/alpha-L-arabinofuranosidase 2)
- Eucgr.A01181
- Eucgr.C03662
- LOC104419690 (beta-galactosidase 3)
- LOC104452752 (beta-xylosidase/alpha-L-arabinofuranosidase 2)
- LOC104415223 (putative beta-D-xylosidase)
- LOC104451906 (probable beta-D-xylosidase 7)
- LOC104452753 (beta-xylosidase/alpha-L-arabinofuranosidase 2)
- LOC104438321 (beta-galactosidase)
- LOC104420484 (probable beta-D-xylosidase 5)
- LOC104448982 (beta-galactosidase 5)
- LOC104455037 (beta-xylosidase/alpha-L-arabinofuranosidase 2)
- LOC104415986 (beta-galactosidase 6)
- LOC104443646 (alpha-L-arabinofuranosidase 1)
- LOC104425410 (alpha-L-arabinofuranosidase 1)
- LOC104414091 (probable beta-D-xylosidase 6)
- LOC104456013 (beta-galactosidase 9)
- LOC104435027 (probable beta-D-xylosidase 5)
- LOC104418940 (beta-galactosidase 13)
- LOC104424724 (protein trichome birefringence-like 10)
- LOC104457016 (protein trichome birefringence-like 11)
- LOC104449382 (probable beta-D-xylosidase 7)

MapMan bin: Cell wall organisation > pectin > rhamnogalacturonan I
Identifier: 21.3.2
Parent bin: Cell wall organisation > pectin
Child terms with annotated genes: Cell wall organisation > pectin > rhamnogalacturonan I > biosynthesis (7); Cell wall organisation > pectin > rhamnogalacturonan I > modification and degradation (42)
